Menaquinone biosynthesis in Yimella cx-51

Genome GCF_017654605.1 (Actinomycetota); 8 of 12 orthologous groups present.

- MenF, Isochorismate synthase (COG1169; EC 5.4.4.2): J5M86_RS02615 (WP_188059644.1, 430 aa)
  chorismate = isochorismate
- MenD, 2-succinyl-5-enolpyruvyl-6-hydroxy-3-cyclohexene-1-carboxylate synthase (COG1165; EC 2.2.1.9): J5M86_RS02595 (WP_244328443.1, 581 aa)
  isochorismate + 2-oxoglutarate + H(+) = 5-enolpyruvoyl-6-hydroxy-2-succinyl-cyclohex-3-ene-1-carboxylate + CO2
- MenH, 2-succinyl-6-hydroxy-2,4-cyclohexadiene-1-carboxylate synthase (COG0596; EC 4.2.99.20): J5M86_RS02000 (WP_188059744.1, 524 aa), J5M86_RS02035 (WP_188059738.1, 285 aa), J5M86_RS02935 (WP_188059593.1, 310 aa), J5M86_RS03460 (WP_188061631.1, 382 aa), J5M86_RS04980 (WP_244328551.1, 244 aa), J5M86_RS07805 (WP_190468153.1, 257 aa), J5M86_RS12285 (WP_188059161.1, 282 aa), J5M86_RS12475 (WP_244328351.1, 263 aa), J5M86_RS13695 (WP_188058924.1, 268 aa), J5M86_RS14020 (WP_188058866.1, 227 aa)
  5-enolpyruvoyl-6-hydroxy-2-succinyl-cyclohex-3-ene-1-carboxylate = (1R,6R)-6-hydroxy-2-succinyl-cyclohexa-2,4-diene-1-carboxylate + pyruvate
- MenE/FadK, O-succinylbenzoic acid-CoA ligase (COG0318; EC 6.2.1.26): J5M86_RS02455 (WP_244328438.1, 367 aa), J5M86_RS02540 (WP_244328441.1, 101 aa), J5M86_RS04265 (WP_208965100.1, 418 aa), J5M86_RS04380 (WP_188061455.1, 529 aa), J5M86_RS11085 (WP_244328328.1, 557 aa), J5M86_RS13470 (WP_188058961.1, 588 aa), J5M86_RS13605 (WP_188058937.1, 539 aa), J5M86_RS14320 (WP_188061423.1, 505 aa), J5M86_RS14750 (WP_188061301.1, 496 aa)
  2-succinylbenzoate + ATP + CoA = 2-succinylbenzoyl-CoA + AMP + diphosphate
- MenB, 1,4-dihydroxy-2-naphthoyl-CoA synthase (COG0447; EC 4.1.3.36): J5M86_RS02485 (WP_256433501.1, 318 aa)
  2-succinylbenzoyl-CoA + H(+) = 1,4-dihydroxy-2-naphthoyl-CoA + H2O
- FadM, 1,4-dihydroxy-2-naphthoyl-CoA hydrolase (COG0824; EC 3.1.2.28): J5M86_RS09960 (WP_188060490.1, 149 aa)
  1,4-dihydroxy-2-naphthoyl-CoA + H2O = 1,4-dihydroxy-2-naphthoate + CoA + H(+)
- MenA, 1,4-dihydroxy-2-naphthoate polyprenyltransferase (COG1575; EC 2.5.1.74): J5M86_RS02450 (WP_188059671.1, 294 aa)
  an all-trans-polyprenyl diphosphate + 1,4-dihydroxy-2-naphthoate + H(+) = a 2-demethylmenaquinol + CO2 + diphosphate
- Add, 6-amino-6-deoxyfutalosine deaminase (COG1816; EC 3.5.4.40): J5M86_RS03905 (WP_188061551.1, 366 aa), J5M86_RS12030 (WP_188059202.1, 349 aa)
  6-amino-6-deoxyfutalosine + H2O + H(+) = futalosine + NH4(+)
Not found in this genome: MenC (COG1441), MqnA (COG1427), MtnN (COG0775), MqnD (COG2107)
